A KEGG organism pathway
Organism: Electrophorus electricus (electric eel) (Eukaryotes > Animals > Fishes > Gymnotiformes)
Projected from a reference pathway through KEGG orthologs, so not all of it need apply to this organism.

Reactions:
* Succinate + Quinone => Fumarate + Hydroquinone. Quinone + Succinate <=> Hydroquinone + Fumarate (R02164, EC 1.3.5.1). Catalysed by succinate dehydrogenase (ubiquinone) flavoprotein subunit: sdha (113591252); succinate dehydrogenase (ubiquinone) iron-sulfur subunit: sdhb (113582781); succinate dehydrogenase (ubiquinone) cytochrome b560 subunit: sdhc (113588965); succinate dehydrogenase (ubiquinone) membrane anchor subunit: sdhdb (113579602).
* Ubiquinone + NADH + H+ => Ubiquinol + NAD+. Ubiquinone + NADH + H+ + 4 H+ <=> Ubiquinol + NAD+ + 4 H+ (R11945, EC 7.1.1.2). Catalysed by NADH dehydrogenase (ubiquinone) Fe-S protein 1: ndufs1 (113574038); NADH dehydrogenase (ubiquinone) Fe-S protein 2: ndufs2 (113591209); NADH dehydrogenase (ubiquinone) Fe-S protein 3: ndufs3 (113576725); NADH dehydrogenase (ubiquinone) Fe-S protein 7: ndufs7 (113574536); NADH dehydrogenase (ubiquinone) Fe-S protein 8: ndufs8a (113571517); NADH dehydrogenase (ubiquinone) flavoprotein 1: ndufv1 (113572616); NADH dehydrogenase (ubiquinone) flavoprotein 2: ndufv2 (113581948).
* Ubiquinone + Succinate <=> Ubiquinol + Fumarate (R13223, EC 1.3.5.1). Catalysed by succinate dehydrogenase (ubiquinone) flavoprotein subunit: sdha; succinate dehydrogenase (ubiquinone) iron-sulfur subunit: sdhb.

Other genes on the map:
* 113585433: cytochrome b-c1 complex subunit Rieske, mitochondrial [K00411; EC 7.1.1.8]
* cyc1 (113577851): ubiquinol-cytochrome c reductase cytochrome c1 subunit [K00413]
* uqcrc1 (113569667): cytochrome b-c1 complex subunit 1, mitochondrial [K00414]
* uqcrc2b (113584633): cytochrome b-c1 complex subunit 2, mitochondrial [K00415]
* uqcrh (113586633): ubiquinol-cytochrome c reductase subunit 6 [K00416]
* uqcrb (113578437): ubiquinol-cytochrome c reductase subunit 7 [K00417]
* uqcrq (113573359): ubiquinol-cytochrome c reductase subunit 8 [K00418]
* uqcr10 (113591963): ubiquinol-cytochrome c reductase subunit 9 [K00419]
* ppa1b (113580948): inorganic pyrophosphatase [K01507; EC 3.6.1.1]
* ppa2 (113585329): inorganic pyrophosphatase-like [K01507; EC 3.6.1.1]
* atp4a (113571928): potassium-transporting ATPase alpha chain 1 [K01542; EC 7.2.2.19]
* atp4b (113577520): potassium-transporting ATPase subunit beta [K01543; EC 7.2.2.19]
* atp5pb (113575507): F-type H+-transporting ATPase subunit b [K02127]
* atp5mf (113584962): F-type H+-transporting ATPase subunit f [K02130]
* atp5pf (113574604): F-type H+-transporting ATPase subunit 6 [K02131]
* 113591763: ATP synthase subunit alpha, mitochondrial-like [K02132]
* atp5f1b (113575432): ATP synthase subunit beta, mitochondrial [K02133; EC 7.1.2.2]
* atp5f1d (113576170): F-type H+-transporting ATPase subunit delta [K02134]
* atp5f1e (113577864): F-type H+-transporting ATPase subunit epsilon [K02135]
* atp5f1c (113587885): F-type H+-transporting ATPase subunit gamma [K02136]
* atp5po (113592004): F-type H+-transporting ATPase subunit O [K02137]
* atp5mg (113570231): F-type H+-transporting ATPase subunit g [K02140]
* atp6v1h (113589420): V-type proton ATPase subunit H isoform X1 [K02144]
* 113570270: V-type proton ATPase catalytic subunit A-like [K02145; EC 7.1.2.2]
* atp6v1ab (113576113): V-type proton ATPase catalytic subunit A isoform X1 [K02145; EC 7.1.2.2]
* atp6v0d1 (113582734): V-type proton ATPase subunit d 1 [K02146]
* atp6v1b2b (113576338): V-type H+-transporting ATPase subunit B [K02147]
* atp6v1b2a (113586456): V-type H+-transporting ATPase subunit B [K02147]
* atp6v1c1a (113580040): LOW QUALITY PROTEIN: V-type proton ATPase subunit C 1 [K02148]
* atp6v1d (113580828): V-type proton ATPase subunit D [K02149]
* atp6v1e1b (113586258): V-type H+-transporting ATPase subunit E [K02150]
* atp6v1e1a (113589250): V-type H+-transporting ATPase subunit E [K02150]
* atp6v1f (113579976): V-type proton ATPase subunit F [K02151]
* atp6v1g1 (113572462): V-type H+-transporting ATPase subunit G [K02152]
* atp6v0e1 (113577150): V-type proton ATPase subunit e 2-like [K02153]
* atp6v0e2 (113578970): V-type proton ATPase subunit e 2-like [K02153]
* tcirg1a (113571496): V-type proton ATPase 116 kDa subunit a-like [K02154]
* atp6v0a1b (113571921): V-type proton ATPase 116 kDa subunit a isoform X1 [K02154]
* atp6v0a2a (113583015): V-type proton ATPase 116 kDa subunit a-like [K02154]
* tcirg1b (113584812): V-type proton ATPase 116 kDa subunit a-like isoform X1 [K02154]
* atp6v0a1a (113589966): V-type proton ATPase 116 kDa subunit a-like [K02154]
* atp6v0a2b (113591826): V-type proton ATPase 116 kDa subunit a [K02154]
* atp6v0cb (113567768): V-type proton ATPase 16 kDa proteolipid subunit-like [K02155]
* atp6v0ca (113580241): V-type proton ATPase 16 kDa proteolipid subunit [K02155]
* 113568188: protoheme IX farnesyltransferase, mitochondrial [K02257; EC 2.5.1.141]
* cox11 (113579426): cytochrome c oxidase assembly protein COX11, mitochondrial [K02258]
* cox15 (113590660): cytochrome c oxidase assembly protein COX15 homolog [K02259; EC 1.17.99.9]
* cox17 (113587744): cytochrome c oxidase copper chaperone [K02260]
* cox5aa (113582551): cytochrome c oxidase subunit 5A, mitochondrial-like [K02264]
* cox6c (113574231): cytochrome c oxidase subunit 6c [K02268]
* cox7b (113582416): cytochrome c oxidase subunit 7b [K02271]
* cox7c (113572889): cytochrome c oxidase subunit 7c [K02272]
* atp6v0b (113584666): V-type proton ATPase 21 kDa proteolipid subunit [K03661]
* atp6ap1a (113572318): V-type proton ATPase subunit S1 [K03662]
* atp6ap1b (113581385): V-type proton ATPase subunit S1-like isoform X1 [K03662]
* ndufs4 (113589067): NADH dehydrogenase (ubiquinone) Fe-S protein 4 [K03937]
* ndufs5 (113571752): NADH dehydrogenase (ubiquinone) Fe-S protein 5 [K03938]
* ndufs6 (113583584): NADH dehydrogenase (ubiquinone) Fe-S protein 6 [K03939]
* ndufv3 (113590626): NADH dehydrogenase (ubiquinone) flavoprotein 3 [K03944]
* ndufa1 (113582665): NADH dehydrogenase (ubiquinone) 1 alpha subcomplex subunit 1 [K03945]
* ndufa2 (113587442): NADH dehydrogenase (ubiquinone) 1 alpha subcomplex subunit 2 [K03946]
* ndufa3 (113573101): NADH dehydrogenase (ubiquinone) 1 alpha subcomplex subunit 3 [K03947]
* ndufa5 (113575794): NADH dehydrogenase (ubiquinone) 1 alpha subcomplex subunit 5 [K03949]
* ndufa6 (113586143): NADH dehydrogenase (ubiquinone) 1 alpha subcomplex subunit 6 [K03950]
* ndufa7 (113578201): NADH dehydrogenase (ubiquinone) 1 alpha subcomplex subunit 7 [K03951]
* ndufa8 (113576401): NADH dehydrogenase (ubiquinone) 1 alpha subcomplex subunit 8 [K03952]
* ndufa9a (113584972): NADH dehydrogenase (ubiquinone) 1 alpha subcomplex subunit 9 [K03953]
* ndufa10 (113577420): NADH dehydrogenase (ubiquinone) 1 alpha subcomplex subunit 10 [K03954]
* ndufab1b (113582201): NADH dehydrogenase (ubiquinone) 1 alpha/beta subcomplex 1, acyl-carrier protein [K03955]
* ndufa11 (113568334): NADH dehydrogenase (ubiquinone) 1 alpha subcomplex subunit 11 [K03956]
* ndufb1 (113571702): NADH dehydrogenase (ubiquinone) 1 beta subcomplex subunit 1 [K03957]
* ndufb2 (113569301): NADH dehydrogenase (ubiquinone) 1 beta subcomplex subunit 2 [K03958]
* ndufb3 (113585030): NADH dehydrogenase (ubiquinone) 1 beta subcomplex subunit 3 [K03959]
* ndufb4 (113573851): NADH dehydrogenase (ubiquinone) 1 beta subcomplex subunit 4 [K03960]
* ndufb5 (113579537): NADH dehydrogenase (ubiquinone) 1 beta subcomplex subunit 5 [K03961]
* ndufb6 (113586344): NADH dehydrogenase (ubiquinone) 1 beta subcomplex subunit 6 [K03962]
* ndufb7 (113592023): NADH dehydrogenase (ubiquinone) 1 beta subcomplex subunit 7 [K03963]
* ndufb8 (113591145): NADH dehydrogenase (ubiquinone) 1 beta subcomplex subunit 8 [K03964]
* ndufb9 (113586033): NADH dehydrogenase (ubiquinone) 1 beta subcomplex subunit 9 [K03965]
* ndufb10 (113573237): NADH dehydrogenase (ubiquinone) 1 beta subcomplex subunit 10 [K03966]
* ndufc1 (113581515): NADH dehydrogenase (ubiquinone) 1 subunit C1 [K03967]
* ndufc2 (113567613): NADH dehydrogenase (ubiquinone) 1 subunit C2 [K03968]
* cycsb (113582741): cytochrome c [K08738]
* ndufb11 (113587286): NADH dehydrogenase (ubiquinone) 1 beta subcomplex subunit 11 [K11351]
* ndufa12 (113584010): NADH dehydrogenase (ubiquinone) 1 alpha subcomplex subunit 12 [K11352]
* ndufa13 (113582877): NADH dehydrogenase (ubiquinone) 1 alpha subcomplex subunit 13 [K11353]
* lhpp (113581565): phospholysine phosphohistidine inorganic pyrophosphate phosphatase isoform X1 [K11725; EC 3.6.1.1, 3.1.3.-]

The pathway described above: Oxidative phosphorylation - Electrophorus electricus (electric eel)
KEGG pathway eee00190
Class: Metabolism > Energy metabolism

Modules complete in this genome:
* NADH dehydrogenase (ubiquinone) Fe-S protein/flavoprotein complex, mitochondria (M00143)
* NADH dehydrogenase (ubiquinone) 1 beta subcomplex (M00147)
* Succinate dehydrogenase (ubiquinone) (M00148)
* V-type ATPase, eukaryotes (M00160)
